Coenzyme metabolism > lipoic acid biosynthesis > lipoyltransferase
Tripterygium wilfordii, MapMan bin assignment (PLAZA 5.0)

Identifier: 7.15.2
Parent bin: Coenzyme metabolism > lipoic acid biosynthesis

Genes assigned to this bin (2):
- TWI32G0621
- TWI56G0576
